EMBL GEMs Mycobacterium heidelbergense DSM 44471: Amino Acid Metabolism
Organism: Mycobacterium heidelbergense DSM 44471
3 reactions and 5 genes.
The model file names no subsystems; reactions are grouped by the subsystem or pathway that their identifiers have in BiGG, VMH, KEGG or MetaCyc, so a group may be only a fragment of its pathway.

1. L-alanine dehydrogenase (ALAD_L), EC 1.4.1.1
   L-Alanine + H2O + NAD+ => H+ + NADH + Ammonium + Pyruvate  (cytosol)
   Genes: WP_083072738.1

2. Pyridoxal-5-phosphate synthase (PLPS)
   Glyceraldehyde 3-phosphate + L-Glutamine + Alpha-D-Ribose 5-phosphate => L-Glutamate + H+ + 3 H2O + Phosphate + Pyridoxal 5'-phosphate  (cytosol)
   Genes: WP_083072619.1 and WP_083072621.1

3. Ornithine transacetylase (ORNTAC), EC 2.3.1.35
   N2-Acetyl-L-ornithine + L-Glutamate <=> N-Acetyl-L-glutamate + Ornithine  (cytosol)
   Genes: WP_083073248.1 or WP_083075329.1

Genes: WP_083072738.1, WP_083073248.1, WP_083075329.1, WP_083072619.1, WP_083072621.1